# Cell wall organisation > pectin > modification and degradation > polygalacturonase activities

Organism: Spirodela polyrhiza
Source: MapMan bin assignment (MapMan store resource 545)

Cell wall organisation > pectin > modification and degradation > polygalacturonase activities > polygalacturonase (QRT2) (4):
spipo3g0097100, spipo3g0098200, spipo3g0098400, spipo0g0160300

Cell wall organisation > pectin > modification and degradation > polygalacturonase activities > regulatory protein of polygalacturonase activity (2):
- spipo19g0018700
- spipo11g0022200

Identifier: 21.3.5.1
Parent bin: Cell wall organisation > pectin > modification and degradation
Child terms with annotated genes: Cell wall organisation > pectin > modification and degradation > polygalacturonase activities > polygalacturonase (QRT2) (4); Cell wall organisation > pectin > modification and degradation > polygalacturonase activities > regulatory protein of polygalacturonase activity (2)
